Pathway: Pyruvate metabolism - Ochotona princeps (American pika)
KEGG pathway opi00620
Organism: Ochotona princeps (American pika) (Eukaryotes > Animals > Mammals > Lagomorpha)
Projected from a reference pathway through KEGG orthologs, so not all of it need apply to this organism.
Class: Metabolism > Carbohydrate metabolism

Pyruvate oxidation, pyruvate => acetyl-CoA (module M00307, complete in this genome):
Step 1: Pyruvate + Thiamin diphosphate => 2-(alpha-Hydroxyethyl)thiamine diphosphate. Pyruvate + Thiamin diphosphate <=> 2-(alpha-Hydroxyethyl)thiamine diphosphate + CO2 (R00014, EC 1.2.4.1). Catalysed by pyruvate dehydrogenase E1 component subunit alpha: PDHA2 (101521887), PDHA1 (101524048); pyruvate dehydrogenase E1 component subunit beta: PDHB (101529672).
Step 2: 2-(alpha-Hydroxyethyl)thiamine diphosphate + Enzyme N6-(lipoyl)lysine <=> [Dihydrolipoyllysine-residue acetyltransferase] S-acetyldihydrolipoyllysine + Thiamin diphosphate (R03270, EC 1.2.4.1). Catalysed by pyruvate dehydrogenase E1 component subunit alpha: PDHA2, PDHA1; pyruvate dehydrogenase E1 component subunit beta: PDHB.
Step 3: [Dihydrolipoyllysine-residue acetyltransferase] S-acetyldihydrolipoyllysine <=> Acetyl-CoA + Enzyme N6-(dihydrolipoyl)lysine. Acetyl-CoA + Enzyme N6-(dihydrolipoyl)lysine <=> CoA + [Dihydrolipoyllysine-residue acetyltransferase] S-acetyldihydrolipoyllysine (R02569, EC 2.3.1.12). Catalysed by pyruvate dehydrogenase E2 component (dihydrolipoyllysine-residue acetyltransferase): DLAT (101516990), 101536202.
Alternative to steps 1-3: Pyruvate => Acetyl-CoA. Pyruvate + CoA + NAD+ <=> Acetyl-CoA + CO2 + NADH + H+ (R00209, EC 1.2.1.104). Catalysed by pyruvate dehydrogenase E1 component subunit alpha: PDHA2, PDHA1; pyruvate dehydrogenase E1 component subunit beta: PDHB; dihydrolipoyl dehydrogenase: DLD (101531939); pyruvate dehydrogenase E2 component (dihydrolipoyllysine-residue acetyltransferase): DLAT, 101536202.
Step 4: Enzyme N6-(dihydrolipoyl)lysine <=> Enzyme N6-(lipoyl)lysine. Enzyme N6-(dihydrolipoyl)lysine + NAD+ <=> Enzyme N6-(lipoyl)lysine + NADH + H+ (R07618, EC 1.8.1.4). Catalysed by dihydrolipoyl dehydrogenase: DLD.

Further reactions:
(S)-Malate <=> Pyruvate + CO2. (S)-Malate + NADP+ <=> Pyruvate + CO2 + NADPH + H+ (R00216, EC 1.1.1.40). Catalysed by malate dehydrogenase (oxaloacetate-decarboxylating)(NADP+): ME3 (101518716), ME1 (101535438).
Oxaloacetate <=> (S)-Malate. (S)-Malate + NAD+ <=> Oxaloacetate + NADH + H+ (R00342, EC 1.1.1.37). Catalysed by malate dehydrogenase: MDH1 (101521295); malate dehydrogenase: MDH2 (101517825).
Phosphoenolpyruvate => Pyruvate. ATP + Pyruvate <=> ADP + Phosphoenolpyruvate (R00200, EC 2.7.1.40). Catalysed by pyruvate kinase: PKM (101518016); pyruvate kinase isozymes R/L: PKLR (101534803).
Acetyl phosphate => Acetate. Acetyl phosphate + H2O <=> Acetate + Orthophosphate (R00317, EC 3.6.1.7). Catalysed by acylphosphatase: ACYP1 (101526964), ACYP2 (101528928).
Acetyl-CoA => Acetate. Acetyl-CoA + H2O <=> CoA + Acetate (R00227, EC 3.1.2.1). Catalysed by acetyl-CoA hydrolase: ACOT12 (101522047).
Acetate <=> Acetyl adenylate. ATP + Acetate <=> Diphosphate + Acetyl adenylate (R00316, EC 6.2.1.1). Catalysed by acetyl-CoA synthetase: ACSS2 (101527714), ACSS1 (101531285).
Acetyl adenylate <=> Acetyl-CoA. Acetyl adenylate + CoA <=> AMP + Acetyl-CoA (R00236, EC 6.2.1.1). Catalysed by acetyl-CoA synthetase: ACSS2, ACSS1.
Acetyl-CoA => Acetoacetyl-CoA. 2 Acetyl-CoA <=> CoA + Acetoacetyl-CoA (R00238, EC 2.3.1.9). Catalysed by acetyl-CoA C-acetyltransferase: ACAT1 (101532131), ACAT2 (101532172).
(S)-Malate <=> Pyruvate. (S)-Malate + NAD+ <=> Pyruvate + CO2 + NADH + H+ (R00214, EC 1.1.1.38). Catalysed by malate dehydrogenase (oxaloacetate-decarboxylating): ME2 (101526216).
Pyruvate => Oxaloacetate. ATP + Pyruvate + HCO3- <=> ADP + Orthophosphate + Oxaloacetate (R00344, EC 6.4.1.1). Catalysed by pyruvate carboxylase: PC (101523246).
Acetyl-CoA => Malonyl-CoA. ATP + Acetyl-CoA + HCO3- <=> ADP + Orthophosphate + Malonyl-CoA (R00742, EC 6.4.1.2). Catalysed by acetyl-CoA carboxylase / biotin carboxylase 2: ACACB (101529798); acetyl-CoA carboxylase / biotin carboxylase 1: ACACA (101535787).
(R)-Lactate => Pyruvate. (R)-Lactate + 2 Ferricytochrome c <=> Pyruvate + 2 Ferrocytochrome c + 2 H+ (R00197, EC 1.1.2.4). Catalysed by D-lactate dehydrogenase (cytochrome): LDHD (101521703).
Phosphoenolpyruvate => Pyruvate. Nucleoside triphosphate + Pyruvate <=> NDP + Phosphoenolpyruvate (R02320, EC 2.7.1.40). Catalysed by pyruvate kinase: PKM; pyruvate kinase isozymes R/L: PKLR.
Oxaloacetate <=> Phosphoenolpyruvate. GTP + Oxaloacetate <=> GDP + Phosphoenolpyruvate + CO2 (R00431, EC 4.1.1.32). Catalysed by phosphoenolpyruvate carboxykinase (GTP): PCK2 (101523761), PCK1 (101528794).
Oxaloacetate <=> Phosphoenolpyruvate. ITP + Oxaloacetate <=> IDP + Phosphoenolpyruvate + CO2 (R00726, EC 4.1.1.32). Catalysed by phosphoenolpyruvate carboxykinase (GTP): PCK2, PCK1.
(S)-Malate <=> Fumarate. (S)-Malate <=> Fumarate + H2O (R01082, EC 4.2.1.2). Catalysed by fumarate hydratase, class II: FH (101528199).
(S)-Lactate <=> Pyruvate. (S)-Lactate + NAD+ <=> Pyruvate + NADH + H+ (R00703, EC 1.1.1.27). Catalysed by L-lactate dehydrogenase: LDHB (101531372), LDHA (101536610), 101517020, LDHAL6B (101516995).
Ethanol <=> Acetaldehyde. Ethanol + NADP+ <=> Acetaldehyde + NADPH + H+ (R00746, EC 1.1.1.2). Catalysed by alcohol dehydrogenase (NADP+): 101523257.
Acetaldehyde <=> Acetate. Acetaldehyde + NAD+ + H2O <=> Acetate + NADH + H+ (R00710, EC 1.2.1.3). Catalysed by aldehyde dehydrogenase (NAD+): ALDH3A2 (101525967), ALDH2 (101531692), ALDH1B1 (101523911); aldehyde dehydrogenase family 9 member A1: ALDH9A1 (101524250); aldehyde dehydrogenase family 7 member A1: ALDH7A1 (101518224).
Ethanol <=> Acetaldehyde. Ethanol + NAD+ <=> Acetaldehyde + NADH + H+ (R00754, EC 1.1.1.1). Catalysed by alcohol dehydrogenase 4: 101516927.
(R)-S-Lactoylglutathione => (R)-Lactate. (R)-S-Lactoylglutathione + H2O <=> Glutathione + (R)-Lactate (R01736, EC 3.1.2.6). Catalysed by hydroxyacylglutathione hydrolase: HAGH (101517857).
(R)-Lactaldehyde <=> Methylglyoxal. (R)-Lactaldehyde + NAD+ <=> Methylglyoxal + NADH + H+ (R02527, EC 1.1.1.79). Catalysed by glyoxylate/hydroxypyruvate reductase: GRHPR (101526714).
(R)-S-Lactoylglutathione <=> Methylglyoxal. (R)-S-Lactoylglutathione <=> Glutathione + Methylglyoxal (R02530, EC 4.4.1.5). Catalysed by lactoylglutathione lyase: GLO1 (101529465).

Compounds on the reference map, across all species:
Pyruvate; Acetyl-CoA; Acetate; Oxaloacetate; Succinate; Formate; Thiamin diphosphate; Phosphoenolpyruvate; Malonyl-CoA; Acetaldehyde; Fumarate; (S)-Malate; (S)-Lactate; Acetyl phosphate; (R)-Lactate; Acetoacetyl-CoA; (S)-Lactaldehyde; Ethanol; Methylglyoxal; (R)-Lactaldehyde; (R)-2-Hydroxybutane-1,2,4-tricarboxylate; (R)-2-Ethylmalate; alpha-Isopropylmalate; Acetylenedicarboxylate; (R)-S-Lactoylglutathione; 2-Hydroxyethylenedicarboxylate; 2-(alpha-Hydroxyethyl)thiamine diphosphate; Acetyl adenylate; 2-Propylmalate; Enzyme N6-(lipoyl)lysine; Enzyme N6-(dihydrolipoyl)lysine; [Dihydrolipoyllysine-residue acetyltransferase] S-acetyldihydrolipoyllysine

Modules complete in this genome:
Pyruvate oxidation, pyruvate => acetyl-CoA (M00307)

Related pathways:
Glycolysis / Gluconeogenesis; Citrate cycle (TCA cycle); Fatty acid biosynthesis; Alanine, aspartate and glutamate metabolism; Glycine, serine and threonine metabolism; Valine, leucine and isoleucine biosynthesis; Glyoxylate and dicarboxylate metabolism; Propanoate metabolism; Butanoate metabolism; Nicotinate and nicotinamide metabolism
